Pathway: Autophagy - other - Lagopus muta (rock ptarmigan)
KEGG pathway lmut04136
Organism: Lagopus muta (rock ptarmigan) (Eukaryotes > Animals > Birds > Galliformes)
Genes are placed on KEGG's reference pathway by orthology. The organism may not use every step.
Class: Cellular Processes > Transport and catabolism

Interactions and regulation (reference wiring, genes placed by orthology):
  RPTOR binds MTOR.
  MTOR binds MLST8.
  The complex of RPTOR + MTOR + MLST8 inhibits the complex of ULK2 + ATG13 by phosphorylation.
  The complex of RPTOR + MTOR + MLST8 activates IGBP1.
  IGBP1 activates PPP2CB/PPP2CA.
  PPP2CB/PPP2CA inhibits the complex of ULK2 + ATG13 by dephosphorylation.
  ULK2 activates ATG13.
  PIK3C3 activates 1-Phosphatidyl-D-myo-inositol by phosphorylation.
  ATG10 activates ATG12.
  ATG5 binds ATG12.
  ATG16L1 binds the complex of ATG12 + ATG5.
  The complex of ATG16L1 + ATG12 + ATG5 indirectly activates GABARAPL1/GABARAPL2.
  The complex of ATG16L1 + ATG12 + ATG5 activates ATG3.
  ATG3 activates GABARAPL1/GABARAPL2.
  ATG4C/ATG4B/ATG4A activates GABARAPL1/GABARAPL2.
  ATG4C/ATG4B/ATG4A inhibits the complex of GABARAPL1/GABARAPL2 + Phosphatidylethanolamine.
  ATG7 activates ATG12 and GABARAPL1/GABARAPL2.

Genes:
  PIK3C3 (125687152): phosphatidylinositol 3-kinase catalytic subunit type 3 isoform X1 [K00914; EC 2.7.1.137]
  PPP2CB (125692383): serine/threonine-protein phosphatase 2A catalytic subunit beta isoform [K04382; EC 3.1.3.16]
  PPP2CA (125700063): serine/threonine-protein phosphatase 2A catalytic subunit alpha isoform [K04382; EC 3.1.3.16]
  MTOR (125703316): serine/threonine-protein kinase mTOR [K07203; EC 2.7.11.1]
  RPTOR (125702089): regulatory-associated protein of mTOR isoform X1 [K07204]
  MLST8 (125700854): target of rapamycin complex subunit LST8 isoform X1 [K08266]
  ULK2 (125702810): serine/threonine-protein kinase ULK2 isoform X1 [K08269; EC 2.7.11.1]
  ATG13 (125695224): autophagy-related protein 13 isoform X1 [K08331]
  PIK3R4 (125696369): phosphoinositide 3-kinase regulatory subunit 4 [K08333; EC 2.7.11.1]
  BECN1 (125684712): beclin-1 isoform X1 [K08334]
  ATG12 (125687210): ubiquitin-like protein ATG12 [K08336]
  ATG7 (125698929): ubiquitin-like modifier-activating enzyme ATG7 isoform X1 [K08337]
  ATG5 (125688956): autophagy protein 5 isoform X1 [K08339]
  GABARAPL1 (125699273): gamma-aminobutyric acid receptor-associated protein-like 1 [K08341]
  GABARAPL2 (125699427): gamma-aminobutyric acid receptor-associated protein-like 2 [K08341]
  ATG4C (125693669): cysteine protease ATG4C isoform X1 [K08342; EC 3.4.22.-]
  ATG4B (125697722): cysteine protease ATG4B [K08342; EC 3.4.22.-]
  ATG4A (125699914): cysteine protease ATG4A [K08342; EC 3.4.22.-]
  ATG3 (125684626): ubiquitin-like-conjugating enzyme ATG3 [K08343]
  IGBP1 (125699772): LOW QUALITY PROTEIN: immunoglobulin-binding protein 1 [K17606]
  ATG10 (125687278): ubiquitin-like-conjugating enzyme ATG10 [K17888]
  ATG16L1 (125697577): autophagy-related protein 16-1 isoform X1 [K17890]
  ATG2B (125694527): autophagy-related protein 2 homolog B isoform X1 [K17906]
  ATG9B (125695860): LOW QUALITY PROTEIN: autophagy-related protein 9B [K17907]
  ATG9A (125696984): autophagy-related protein 9A [K17907]
  WIPI2 (125700894): WD repeat domain phosphoinositide-interacting protein 2 isoform X1 [K17908]
  WIPI1 (125702078): WD repeat domain phosphoinositide-interacting protein 1 [K17908]
